A KEGG organism pathway
Organism: Cyanistes caeruleus (blue tit) (Eukaryotes > Animals > Birds > Passeriformes)
Derived from the reference map by orthology, which does not show that the pathway is active here.

## Interactions and regulation (reference wiring, genes placed by orthology)
* SORBS1 binds FLOT2.
* RAPGEF1 binds CBL/CBLB/111940265 [CBLB].
* RAPGEF1 activates RHOQ.
* CRKL/CRK activates RHOQ.
* EXOC7 binds RHOQ.
* SOCS1 group (SOCS1, SOCS2, SOCS3, SOCS4) inhibits INSR by dephosphorylation.
* INSR activates SH2B2, CBL/CBLB/111940265 [CBLB], SHC1 group (SHC1, SHC2, SHC3, SHC4) and IRS1/IRS4/IRS2 by phosphorylation.
* SH2B2 activates and inhibits CBL/CBLB/111940265 [CBLB].
* IRS1/IRS4/IRS2 activates GRB2 and PIK3CA group (PIK3CA, PIK3CB, PIK3CD, PIK3R3, PIK3R1, PIK3R2).
* PIK3CA group activates PRKCZ/PRKCI, PDPK1 and the complex of RPTOR + MTOR via Phosphatidylinositol-3,4,5-trisphosphate.
* PDPK1 activates AKT1/AKT3/111922589 [AKT] and RPS6KB1 by phosphorylation.
* PDPK1 activates PRKCZ/PRKCI by phosphorylation.
* AKT1/AKT3/111922589 [AKT] activates the complex of RPTOR + MTOR by phosphorylation.
* AKT1/AKT3/111922589 [AKT] inhibits FOXO1, GSK3B and TSC2 by phosphorylation.
* AKT1/AKT3/111922589 [AKT] acts indirectly on PPP1CB group (PPP1CB, PPP1CC, PPP1R3A, PPP1R3B, PPP1R3C, PPP1R3D, 111943924 [PPP1R3]).
* GSK3B inhibits GYS2 by phosphorylation.
* GYS2 activates Starch.
* FOXO1 dissociates from PPARGC1A.
* FOXO1 induces expression of G6PC2/G6PC3/G6PC1, FBP1/111941789 [FBP] and PCK1.
* PPP1CB group inhibits PHKG1 group (PHKG1, CALM2, CALM1, CALML4, PHKA2, PHKA1, PHKB, 111923171 [CALM]) by dephosphorylation.
* PPP1CB group activates GYS2 by dephosphorylation.
* PHKG1 group activates PYGL/PYGB by phosphorylation.
* PYGL/PYGB inhibits Starch.
* The complex of RPTOR + MTOR activates RPS6KB1 by phosphorylation.
* RPS6KB1 activates RPS6.
* GRB2 activates SOS2/SOS1.
* SOS2/SOS1 activates HRAS/KRAS/NRAS.
* HRAS/KRAS/NRAS activates BRAF/RAF1.
* BRAF/RAF1 activates MAP2K1/MAP2K2 by phosphorylation.
* MAP2K1/MAP2K2 activates MAPK1 by phosphorylation.
* MAPK1 activates MKNK1/MKNK2 by phosphorylation.
* MKNK1/MKNK2 activates EIF4E/EIF4E1B/EIF4E2 by phosphorylation.
* SHC1 group activates GRB2.
* PTPN1 inhibits INSR and IRS1/IRS4/IRS2 by dephosphorylation.
* INPPL1/111928734 [SHIP2] inhibits Phosphatidylinositol-3,4,5-trisphosphate.
* INPP5A inhibits Phosphatidylinositol-3,4,5-trisphosphate.
* PRKAA2 group (PRKAA2, PRKAA1, PRKAB1, PRKAB2, PRKAG3, PRKAG2, 111943390 [PRKAG]) inhibits ACACA/ACACB by phosphorylation.
* INS activates INSR.
* MAPK10/MAPK9/MAPK8 inhibits IRS1/IRS4/IRS2 by phosphorylation.
* IKBKB inhibits IRS1/IRS4/IRS2 by phosphorylation.
* PTPRF inhibits INSR and IRS1/IRS4/IRS2 by dephosphorylation.
* PTPRF acts indirectly on SHC1 group.
* The complex of TSC2 + TSC1 inhibits RHEB.
* RHEB activates the complex of RPTOR + MTOR.
* 3',5'-Cyclic AMP activates PRKACB group (PRKACB, PRKAR2A, PRKAR2B, PRKAR1A, PRKAR1B, 111931624 [PRKAR]).

## Genes
* INS (111930707): insulin [K04526]
* INSR (111940344): insulin receptor [K04527; EC 2.7.10.1]
* IRS1 (111933626): insulin receptor substrate 1 [K16172]
* IRS4 (111928696): insulin receptor substrate 4 [K07187]
* IRS2 (111945898): insulin receptor substrate 2-like [K07187]
* PIK3R3 (111933104): phosphatidylinositol 3-kinase regulatory subunit gamma [K02649]
* PIK3R1 (111941370): phosphatidylinositol 3-kinase regulatory subunit alpha isoform X1 [K02649]
* PIK3R2 (111940405): phosphatidylinositol 3-kinase regulatory subunit beta [K02649]
* PIK3CA (111933356): phosphatidylinositol 4,5-bisphosphate 3-kinase catalytic subunit alpha isoform [K00922; EC 2.7.1.153]
* PIK3CB (111933753): phosphatidylinositol 4,5-bisphosphate 3-kinase catalytic subunit beta isoform [K00922; EC 2.7.1.153]
* PIK3CD (111938683): phosphatidylinositol 4,5-bisphosphate 3-kinase catalytic subunit delta isoform isoform X1 [K00922; EC 2.7.1.153]
* PDPK1 (111936219): 3-phosphoinositide-dependent protein kinase 1 isoform X1 [K06276; EC 2.7.11.1]
* AKT1 (111929760): RAC-alpha serine/threonine-protein kinase [K04456; EC 2.7.11.1]
* 111922589: RAC-beta serine/threonine-protein kinase-like isoform X1 [K04456; EC 2.7.11.1]
* AKT3 (111927570): RAC-gamma serine/threonine-protein kinase [K04456; EC 2.7.11.1]
* GSK3B (111938905): glycogen synthase kinase-3 beta isoform X1 [K03083; EC 2.7.11.26]
* GYS2 (111929620): glycogen [starch] synthase, liver [K00693; EC 2.4.1.11]
* PPP1CB (111927633): serine/threonine-protein phosphatase PP1-beta catalytic subunit isoform X1 [K06269; EC 3.1.3.16]
* PPP1CC (111936713): serine/threonine-protein phosphatase PP1-gamma catalytic subunit [K06269; EC 3.1.3.16]
* PPP1R3A (111931622): protein phosphatase 1 regulatory subunit 3A [K07189]
* 111943924: protein phosphatase 1 regulatory subunit 3C-B-like [K07189]
* PPP1R3B (111927818): protein phosphatase 1 regulatory subunit 3B [K07189]
* PPP1R3C (111931182): protein phosphatase 1 regulatory subunit 3C [K07189]
* PPP1R3D (111944846): protein phosphatase 1 regulatory subunit 3D-like [K07189]
* PHKG1 (111937725): phosphorylase b kinase gamma catalytic chain, skeletal muscle/heart isoform [K00871; EC 2.7.11.19]
* PHKA2 (111922865): LOW QUALITY PROTEIN: phosphorylase b kinase regulatory subunit alpha, liver isoform [K07190]
* PHKA1 (111929321): phosphorylase b kinase regulatory subunit alpha, skeletal muscle isoform [K07190]
* PHKB (111934637): phosphorylase b kinase regulatory subunit beta isoform X1 [K07190]
* CALM2 (111927637): calmodulin [K02183]
* CALM1 (111929893): calmodulin-1 [K02183]
* 111923171: calmodulin, striated muscle [K02183]
* CALML4 (111943688): calmodulin-like protein 4 [K02183]
* PYGL (111929648): glycogen phosphorylase, liver form [K00688; EC 2.4.1.1]
* PYGB (111926351): glycogen phosphorylase, brain form [K00688; EC 2.4.1.1]
* PRKACB (111932863): cAMP-dependent protein kinase catalytic subunit beta isoform X1 [K04345; EC 2.7.11.11]
* 111931624: cGMP-dependent protein kinase 1-like [K04739]
* PRKAR2A (111935293): cAMP-dependent protein kinase type II-alpha regulatory subunit [K04739]
* PRKAR2B (111923055): cAMP-dependent protein kinase type II-beta regulatory subunit [K04739]
* PRKAR1A (111937446): cAMP-dependent protein kinase type I-alpha regulatory subunit [K04739]
* PRKAR1B (111936057): cAMP-dependent protein kinase type I-beta regulatory subunit [K04739]
* PRKCZ (111938628): protein kinase C zeta type isoform X1 [K18952; EC 2.7.11.13]
* PRKCI (111933322): protein kinase C iota type isoform X1 [K06069; EC 2.7.11.13]
* FLOT2 (111922287): flotillin-2 isoform X1 [K07192]
* SH2B2 (111937693): SH2B adapter protein 2 [K07193]
* SORBS1 (111931086): sorbin and SH3 domain-containing protein 1 isoform X1 [K06086]
* CBL (111939301): E3 ubiquitin-protein ligase CBL [K04707; EC 2.3.2.27]
* 111940265: E3 ubiquitin-protein ligase CBL-B-like isoform X1 [K22517; EC 2.3.2.27]
* CBLB (111940281): E3 ubiquitin-protein ligase CBL-B isoform X1 [K22517; EC 2.3.2.27]
* CRKL (111936642): crk-like protein [K04438]
* CRK (111937736): adapter molecule crk isoform X1 [K04438]
* RAPGEF1 (111937012): rap guanine nucleotide exchange factor 1 isoform X1 [K06277]
* RHOQ (111927608): rho-related GTP-binding protein RhoQ [K07194]
* EXOC7 (111937284): exocyst complex component 7 isoform X1 [K07195]
* ACACA (111937863): acetyl-CoA carboxylase 1 isoform X1 [K11262; EC 6.4.1.2, 6.3.4.14, 2.1.3.15]
* ACACB (111936444): acetyl-CoA carboxylase 2 isoform X1 [K01946; EC 6.4.1.2, 6.3.4.14, 2.1.3.15]
* FASN (111937506): fatty acid synthase [K00665; EC 2.3.1.85]
* 111931491: putative hexokinase HKDC1 isoform X1 [K00844; EC 2.7.1.1]
* HK1 (111931492): hexokinase-1 [K00844; EC 2.7.1.1]
* HK3 (111935460): hexokinase-3 isoform X1 [K00844; EC 2.7.1.1]
* 111938897: hexokinase-2 [K00844; EC 2.7.1.1]
* GCK (111938902): glucokinase isoform X1 [K12407; EC 2.7.1.2]
* PRKAA2 (111933012): 5'-AMP-activated protein kinase catalytic subunit alpha-2 isoform X1 [K07198; EC 2.7.11.31]
* PRKAA1 (111941521): 5'-AMP-activated protein kinase catalytic subunit alpha-1 [K07198; EC 2.7.11.31]
* PRKAB1 (111936584): 5'-AMP-activated protein kinase subunit beta-1 isoform X1 [K07199]
* PRKAB2 (111932675): 5'-AMP-activated protein kinase subunit beta-2 isoform X1 [K07199]
* PRKAG3 (111932182): 5'-AMP-activated protein kinase subunit gamma-3 isoform X1 [K07200]
* PRKAG2 (111925442): 5'-AMP-activated protein kinase subunit gamma-2 [K07200]
* 111943390: 5'-AMP-activated protein kinase subunit gamma-1-like [K07200]
* FOXO1 (111944362): forkhead box protein O1 [K07201]
* PPARGC1A (111928144): peroxisome proliferator-activated receptor gamma coactivator 1-alpha isoform X1 [K07202]
* G6PC2 (111932120): glucose-6-phosphatase 2 isoform X1 [K01084; EC 3.1.3.9]
* G6PC3 (111940090): glucose-6-phosphatase 3 [K01084; EC 3.1.3.9]
* G6PC1 (111940133): glucose-6-phosphatase [K01084; EC 3.1.3.9]
* FBP1 (111941787): fructose-1,6-bisphosphatase 1 [K03841; EC 3.1.3.11]
* 111941789: fructose-1,6-bisphosphatase isozyme 2 isoform X1 [K03841; EC 3.1.3.11]
* PCK1 (111938019): phosphoenolpyruvate carboxykinase, cytosolic [GTP] [K01596; EC 4.1.1.32]
* MTOR (111938583): LOW QUALITY PROTEIN: serine/threonine-protein kinase mTOR [K07203; EC 2.7.11.1]
* RPTOR (111937466): regulatory-associated protein of mTOR isoform X1 [K07204]
* RPS6KB1 (111937833): ribosomal protein S6 kinase beta-1 [K04688; EC 2.7.11.1]
* RPS6 (111940657): 40S ribosomal protein S6 [K02991]
* EIF4E (111929417): eukaryotic translation initiation factor 4E [K03259]
* EIF4E1B (111945824): eukaryotic translation initiation factor 4E-like isoform X1 [K03259]
* EIF4E2 (111933605): eukaryotic translation initiation factor 4E type 2 [K03259]
* TSC1 (111937022): hamartin isoform X1 [K07206]
* TSC2 (111936184): tuberin isoform X1 [K07207]
* RHEB (111925444): GTP-binding protein Rheb [K07208]
* SHC1 (111939466): SHC-transforming protein 1 isoform X1 [K06279]
* SHC2 (111940286): SHC-transforming protein 2 isoform X1 [K17447]
* SHC3 (111941731): SHC-transforming protein 3 isoform X1 [K17448]
* SHC4 (111934113): SHC-transforming protein 4 isoform X1 [K17449]
* GRB2 (111937316): growth factor receptor-bound protein 2 [K04364]
* SOS2 (111929515): son of sevenless homolog 2 [K03099]
* SOS1 (111926571): son of sevenless homolog 1 isoform X1 [K03099]
* HRAS (111930717): GTPase HRas [K02833]
* KRAS (111945773): GTPase KRas isoform X1 [K07827]
* NRAS (111939625): GTPase NRas [K07828]
* BRAF (111936843): serine/threonine-protein kinase B-raf [K04365; EC 2.7.11.1]
* RAF1 (111935240): RAF proto-oncogene serine/threonine-protein kinase isoform X1 [K04366; EC 2.7.11.1]
* MAP2K1 (111933966): dual specificity mitogen-activated protein kinase kinase 1 [K04368; EC 2.7.12.2]
* MAP2K2 (111940193): dual specificity mitogen-activated protein kinase kinase 2 [K04369; EC 2.7.12.2]
* MAPK1 (111936534): mitogen-activated protein kinase 1 [K04371; EC 2.7.11.24]
* MKNK1 (111933091): MAP kinase-interacting serine/threonine-protein kinase 1 isoform X1 [K04372; EC 2.7.11.1]
* MKNK2 (111940219): MAP kinase-interacting serine/threonine-protein kinase 2 [K04372; EC 2.7.11.1]
* SOCS1 (111935941): suppressor of cytokine signaling 1 [K04694]
* SOCS2 (111933710): suppressor of cytokine signaling 2 [K04695]
* SOCS3 (111937481): suppressor of cytokine signaling 3 [K04696]
* SOCS4 (111929669): suppressor of cytokine signaling 4 isoform X1 [K04697]
* PTPN1 (111938426): tyrosine-protein phosphatase non-receptor type 1 [K05696; EC 3.1.3.48]
* PTPRF (111933146): receptor-type tyrosine-protein phosphatase F isoform X1 [K05695; EC 3.1.3.48]
* MAPK10 (111928823): mitogen-activated protein kinase 10 isoform X1 [K04440; EC 2.7.11.24]
* MAPK9 (111935562): mitogen-activated protein kinase 9 isoform X1 [K04440; EC 2.7.11.24]
* MAPK8 (111931141): mitogen-activated protein kinase 8 isoform X1 [K04440; EC 2.7.11.24]
* IKBKB (111938770): inhibitor of nuclear factor kappa-B kinase subunit beta [K07209; EC 2.7.11.10]
* 111928734: phosphatidylinositol 3,4,5-trisphosphate 5-phosphatase 2-like [K15909; EC 3.1.3.86]
* INPPL1 (111943484): phosphatidylinositol 3,4,5-trisphosphate 5-phosphatase 2 [K15909; EC 3.1.3.86]
* INPP5A (111931657): type I inositol 1,4,5-trisphosphate 5-phosphatase [K01106; EC 3.1.3.56]

Name of this pathway: Insulin signaling pathway - Cyanistes caeruleus (blue tit)
KEGG pathway ccae04910
Class: Organismal Systems > Endocrine system

Insulin binding to its receptor results in the tyrosine phosphorylation of insulin receptor substrates (IRS) by the insulin receptor tyrosine kinase (INSR). This allows association of IRSs with the regulatory subunit of phosphoinositide 3-kinase (PI3K). PI3K activates 3-phosphoinositide-dependent protein kinase 1 (PDK1), which activates Akt, a serine kinase. Akt in turn deactivates glycogen synthase kinase 3 (GSK-3), leading to activation of glycogen synthase (GYS) and thus glycogen synthesis. Activation of Akt also results in the translocation of GLUT4 vesicles from their intracellular pool to the plasma membrane, where they allow uptake of glucose into the cell. Akt also leads to mTOR-mediated activation of protein synthesis by eIF4 and p70S6K. The translocation of GLUT4 protein is also elicited through the CAP/Cbl/TC10 pathway, once Cbl is phosphorylated by INSR. Other signal transduction proteins interact with IRS including GRB2. GRB2 is part of the cascade including SOS, RAS, RAF and MEK that leads to activation of mitogen-activated protein kinase (MAPK) and mitogenic responses in the form of gene transcription. SHC is another substrate of INSR. When tyrosine phosphorylated, SHC associates with GRB2 and can thus activate the RAS/MAPK pathway independently of IRS-1.
